Oxidative Phosphorylation in Zhongshania aliphaticivorans SM2
Subsystem of EMBL GEMs Zhongshania aliphaticivorans SM2, a genome-scale metabolic model of Zhongshania aliphaticivorans SM2. It holds 28 reactions and 43 genes.
The model file names no subsystems; reactions are grouped by the subsystem or pathway that their identifiers have in BiGG, VMH, KEGG or MetaCyc, so a group may be only a fragment of its pathway.

reaction | equation | compartment | EC | gene rule | PMID
ATP synthase (four protons for one ATP) (periplasm) | ADP [cytosol] + Phosphate [cytosol] + 4 H+ [periplasm] → ATP [cytosol] + 3 H+ [cytosol] + H2O [cytosol] | several | 3.6.3.14 | AZF00_RS18615 and atpD and atpA and AZF00_RS18635 and AZF00_RS18640 and atpE and atpB and atpG | -
Cytochrome oxidase bd (ubiquinol-8: 2 protons) (periplasm) | 2 H+ [cytosol] + 0.5 O2 [cytosol] + Ubiquinol-8 [cytosol] → H2O [cytosol] + Ubiquinone-8 [cytosol] + 2 H+ [periplasm] | several | - | AZF00_RS18295 and AZF00_RS18300 | -
Cytochrome oxidase bo3 (ubiquinol-8: 2.5 protons) | 2.5 H+ [cytosol] + 0.5 O2 [cytosol] + Ubiquinol-8 [cytosol] → H2O [cytosol] + Ubiquinone-8 [cytosol] + 2.5 H+ [extracellular space] | several | - | cyoA and cyoB and cyoC and cyoD | -
Cytochrome oxidase bo3 (ubiquinol-8: 4 protons) (periplasm) | 4 H+ [cytosol] + 0.5 O2 [cytosol] + Ubiquinol-8 [cytosol] → H2O [cytosol] + Ubiquinone-8 [cytosol] + 4 H+ [periplasm] | several | - | (AZF00_RS11380 and cyoA and cyoB and cyoD) or (cyoA and cyoB and cyoC and cyoD) | -
Formate dehydrogenase (quinone-8: 2 protons) | Formate [cytosol] + 3 H+ [cytosol] + Ubiquinone-8 [cytosol] → CO2 [cytosol] + Ubiquinol-8 [cytosol] + 2 H+ [extracellular space] | several | 1.2.2.1 | WP_008246066.1 | -
Glycerol-3-phosphate dehydrogenase (ubiquinone-8) | Glycerol 3-phosphate + Ubiquinone-8 → Dihydroxyacetone phosphate + Ubiquinol-8 | cytosol | - | AZF00_RS14155 | -
Glycerol-3-phosphate dehydrogenase (menaquinone-8) | Glycerol 3-phosphate + Menaquinone 8 → Dihydroxyacetone phosphate + Menaquinol 8 | cytosol | - | AZF00_RS14155 | -
Glucose dehydrogenase (ubiquinone-8 as acceptor) | Ubiquinone-8 [cytosol] + D-Glucose [extracellular space] + H2O [extracellular space] → Ubiquinol-8 [cytosol] + D-Gluconate [extracellular space] + H+ [extracellular space] | several | - | AZF00_RS04160 | -
Glucose dehydrogenase (ubiquinone-8 as acceptor) (periplasm) | Ubiquinone-8 [cytosol] + D-Glucose [periplasm] + H2O [periplasm] → Ubiquinol-8 [cytosol] + D-Gluconate [periplasm] + H+ [periplasm] | several | - | AZF00_RS04160 | -
D-lactate dehydrogenase | D-Lactate + Ubiquinone-8 → Pyruvate + Ubiquinol-8 | cytosol | - | dld | -
L-Lactate dehydrogenase (ubiquinone) | L-Lactate + Ubiquinone-8 → Pyruvate + Ubiquinol-8 | cytosol | 1.1.2.3 | AZF00_RS16215 | -
L-Lactate dehydrogenase (menaquinone) | L-Lactate + Menaquinone 8 → Menaquinol 8 + Pyruvate | cytosol | 1.1.2.3 | AZF00_RS16215 | -
NADH dehydrogenase (menaquinone-8 & 0 protons) | H+ + Menaquinone 8 + Nicotinamide adenine dinucleotide - reduced → Menaquinol 8 + Nicotinamide adenine dinucleotide | cytosol | - | wrbA or WP_081482592.1 | -
NADH dehydrogenase (ubiquinone-8 ) | H+ + Nicotinamide adenine dinucleotide - reduced + Ubiquinone-8 → Nicotinamide adenine dinucleotide + Ubiquinol-8 | cytosol | - | WP_081482592.1 | -
NADPH Quinone Reductase (Ubiquinone-8) | H+ + Nicotinamide adenine dinucleotide phosphate - reduced + Ubiquinone-8 → Nicotinamide adenine dinucleotide phosphate + Ubiquinol-8 | cytosol | - | AZF00_RS16330 | -
NADPH Quinone Reductase (Menaquinone-8) | H+ + Menaquinone 8 + Nicotinamide adenine dinucleotide phosphate - reduced → Menaquinol 8 + Nicotinamide adenine dinucleotide phosphate | cytosol | - | wrbA | -
NAD transhydrogenase | Nicotinamide adenine dinucleotide + Nicotinamide adenine dinucleotide phosphate - reduced → Nicotinamide adenine dinucleotide - reduced + Nicotinamide adenine dinucleotide phosphate | cytosol | 1.6.1.3 | WP_008246611.1 or (AZF00_RS06745 and AZF00_RS06755) or (AZF00_RS06745 and AZF00_RS06750 and AZF00_RS06755) | -
Nitrite Reductase (NADH) | 5 H+ + 3 Nicotinamide adenine dinucleotide - reduced + Nitrite → 2 H2O + 3 Nicotinamide adenine dinucleotide + Ammonium | cytosol | 1.7.1.4 | nirB and nirD | -
QRr | H+ + Nicotinamide adenine dinucleotide phosphate - reduced + Ubiquinone → Nicotinamide adenine dinucleotide phosphate + Ubiquinol | cytosol | - | AZF00_RS17990 | -
Succinate dehydrogenase (irreversible) | Ubiquinone-8 + Succinate → Fumarate + Ubiquinol-8 | cytosol | - | sdhC and sdhD and sdhA and AZF00_RS09830 | -
NAD(P) transhydrogenase | Nicotinamide adenine dinucleotide - reduced [cytosol] + Nicotinamide adenine dinucleotide phosphate [cytosol] + 2 H+ [extracellular space] → 2 H+ [cytosol] + Nicotinamide adenine dinucleotide [cytosol] + Nicotinamide adenine dinucleotide phosphate - reduced [cytosol] | several | 1.6.1.1 | AZF00_RS06745 and AZF00_RS06755 | -
NAD(P) transhydrogenase (periplasm) | Nicotinamide adenine dinucleotide - reduced [cytosol] + Nicotinamide adenine dinucleotide phosphate [cytosol] + 2 H+ [periplasm] → 2 H+ [cytosol] + Nicotinamide adenine dinucleotide [cytosol] + Nicotinamide adenine dinucleotide phosphate - reduced [cytosol] | several | 1.6.1.1 | AZF00_RS06745 and AZF00_RS06755 | -
Thioredoxin reductase (NADPH) | H+ + Nicotinamide adenine dinucleotide phosphate - reduced + Oxidized thioredoxin → Nicotinamide adenine dinucleotide phosphate + Reduced thioredoxin | cytosol | 1.8.1.9 | trxC or trxB or AZF00_RS13340 or ahpF or (trxC and trxB) or (trxB and trxA) | -
CYO1a | 2 H+ [cytosol] + 2 Ferricytochrome c [cytosol] + Ubiquinol [cytosol] → 2 H+ [extracellular space] + 2 Ferrocytochrome c C42H53FeN8O6S2 [cytosol] + Ubiquinone [cytosol] | several | - | - | -
CYO1b | 0.5 O2 + 2 Ferrocytochrome c C42H53FeN8O6S2 → H2O + 2 Ferricytochrome c | cytosol | - | coxB and ctaD and AZF00_RS00100 and AZF00_RS00105 | -
Glycerol-3-phosphate dehydrogenase (demethylmenaquinone-8) | 2-Demethylmenaquinone 8 + Glycerol 3-phosphate → 2-Demethylmenaquinol 8 + Dihydroxyacetone phosphate | cytosol | 1.1.99.5 | AZF00_RS14155 | -
Tetrathionate Dehydrogenase Demethylmenaquinol 8 periplasm | 2-Demethylmenaquinol 8 [cytosol] + Tetrathionate [periplasm] → 2-Demethylmenaquinone 8 [cytosol] + 2 H+ [periplasm] + 2 Thiosulfate [periplasm] | several | - | - | -
NADH dehydrogenase (demethylmenaquinone-8 & 0 protons) | 2-Demethylmenaquinone 8 + H+ + Nicotinamide adenine dinucleotide - reduced → 2-Demethylmenaquinol 8 + Nicotinamide adenine dinucleotide | cytosol | - | WP_081482592.1 | -

Genes: AZF00_RS18615, atpD, atpA, AZF00_RS18635, AZF00_RS18640, atpE, atpB, atpG, coxB, ctaD, AZF00_RS00100, AZF00_RS00105, AZF00_RS18295, AZF00_RS18300, cyoA, cyoB, cyoC, cyoD, AZF00_RS11380, WP_008246066.1, AZF00_RS14155, AZF00_RS04160, dld, AZF00_RS16215, wrbA, WP_081482592.1, AZF00_RS16330, WP_008246611.1, AZF00_RS06745, AZF00_RS06755, AZF00_RS06750, nirB, nirD, AZF00_RS17990, sdhC, sdhD, sdhA, AZF00_RS09830, trxC, trxB, AZF00_RS13340, ahpF, trxA